One subsystem of EMBL GEMs Pedobacter steynii DX4, a genome-scale metabolic model of Pedobacter steynii DX4: 3 reactions and 4 genes.
The model file names no subsystems; reactions are grouped by the subsystem or pathway that their identifiers have in BiGG, VMH, KEGG or MetaCyc, so a group may be only a fragment of its pathway.

reaction | equation | compartment | EC | gene rule | PMID
Pyruvate carboxylase | ATP + Bicarbonate + Pyruvate -> ADP + H+ + Oxaloacetate + Phosphate | cytosol | 6.4.1.1 | WP_069382256.1 | -
Pyruvate dehydrogenase (dihydrolipoamide dehydrogenase) reversible | Nicotinamide adenine dinucleotide + Dihydrolipoamide -> H+ + Nicotinamide adenine dinucleotide - reduced + Lipoamide | cytosol | 1.8.1.4 | WP_069378742.1 or WP_069380324.1 | -
Oxoglutarate dehydrogenase (lipoamide) | 2-Oxoglutarate + H+ + Lipoamide <-> CO2 + S Succinyldihydrolipoamide | cytosol | 1.2.4.2 | WP_069378737.1 | -

Genes: WP_069378737.1, WP_069382256.1, WP_069378742.1, WP_069380324.1

Subsystem: TCA cycle